Pathway: African trypanosomiasis - Ailuropoda melanoleuca (giant panda)
KEGG pathway aml05143
Organism: Ailuropoda melanoleuca (giant panda) (Eukaryotes > Animals > Mammals > Carnivora)
Projected from a reference pathway through KEGG orthologs, so not all of it need apply to this organism.
Class: Human Diseases > Infectious disease: parasitic

Trypanosoma brucei, the parasite responsible for African trypanosomiasis (sleeping sickness), are spread by the tsetse fly in sub-Saharan Africa. The parasites are able to pass through the blood-brain barrier and cause neurological damage by inducing cytokines like TNF alpha, IFN gamma, and IL1. These cytokines and other metabolites such as nitric oxide and somnogenic prostaglandin D2 disturb circadian rhythms in patients with African trypanosomiasis.

Interactions and regulation (reference wiring, genes placed by orthology):
- TNF induces expression of VCAM1, SELE and ICAM1.
- FASLG activates FAS by binding.
- TWF2 activates MYD88.
- THOP1 inhibits KNG1.
- IFNG induces expression of ICAM1 and IDO2/IDO1.
- F2RL1 activates GNAQ.
- GNAQ indirectly activates PLCB3 group (PLCB3, PLCB2, PLCB4, PLCB1).
- PLCB3 group indirectly activates PRKCA/PRKCB/PRKCG via Calcium cation.

Genes:
- IDO2 (100480334): indoleamine 2,3-dioxygenase 2 [K00463; EC 1.13.11.52]
- IDO1 (100480587): indoleamine 2 [K00463; EC 1.13.11.52]
- THOP1 (100471700): thimet oligopeptidase isoform X3 [K01392; EC 3.4.24.15]
- PRKCA (100477326): protein kinase C alpha type-like [K02677; EC 2.7.11.13]
- PRKCB (100478007): protein kinase C beta type-like [K02677, K19662; EC 2.7.11.13, 2.7.11.13]
- PRKCG (100484719): protein kinase C gamma type-like [K02677, K19663; EC 2.7.11.13, 2.7.11.13]
- TNF (100471563): tumor necrosis factor-like [K03156]
- KNG1 (100482228): kininogen-1-like [K03898]
- F2RL1 (100483212): coagulation factor II (thrombin) receptor-like 1 [K04234]
- FASLG (100468235): tumor necrosis factor ligand superfamily member 6-like [K04389]
- FAS (100473767): tumor necrosis factor receptor superfamily member 6-like [K04390]
- IL1B (100480874): interleukin-1 beta-like [K04519]
- GNAQ (100464853): guanine nucleotide-binding protein G(q) subunit alpha-like [K04634]
- IFNG (100462659): interferon, gamma [K04687]
- MYD88 (100479307): myeloid differentiation primary response protein MyD88-like [K04729]
- IL6 (100477151): interleukin 6 (interferon, beta 2) [K05405]
- 117803984: interleukin 6 [K05405]
- IL12A (100470471): interleukin-12 subunit alpha-like [K05406]
- IL12B (100477772): interleukin-12 subunit beta-like [K05425]
- IL10 (100481671): interleukin-10-like [K05443]
- IL18 (100484109): interleukin-18-like [K05482]
- PLCB3 (100465232): phospholipase C, beta 3 (phosphatidylinositol-specific) [K05858; EC 3.1.4.11]
- PLCB2 (100474779): phospholipase C, beta 2 [K05858; EC 3.1.4.11]
- PLCB4 (100480603): phospholipase C, beta 4 [K05858; EC 3.1.4.11]
- PLCB1 (100481755): phospholipase C, beta 1 (phosphoinositide-specific) [K05858; EC 3.1.4.11]
- LAMA4 (100472419): laminin subunit alpha-4-like [K06241]
- ICAM1 (100476475): intercellular adhesion molecule 1-like [K06490]
- SELE (100470595): e-selectin-like [K06494]
- VCAM1 (100480380): vascular cell adhesion protein 1-like [K06527]
- APOA1 (100477643): apolipoprotein A-I isoform X1 [K08757]
- TWF2 (100478655): toll-like receptor 9-like [K10161]
- NPPA (100469861): atrial natriuretic factor-like [K12334]
- 100472013: hemoglobin subunit alpha [K13822]
- 117799429: hemoglobin subunit alpha-like [K13822]
- 117804209: hemoglobin subunit alpha [K13822]
